A KEGG organism pathway
Organism: Gordonia bronchialis (Prokaryotes > Bacteria > Actinomycetota > Gordonia)
The steps and any description are KEGG's general ones. This genome's genes are matched to them by orthology.

Reactions
  Dolichyl phosphate D-mannose + [Protein]-L-serine => (Man)1 (Ser/Thr)1. Dolichyl phosphate D-mannose + [Protein]-L-serine <=> Dolichyl phosphate + G13027 (R07620, EC 2.4.1.109). Catalysed by dolichyl-phosphate-mannose-protein mannosyltransferase: Gbro_1486.

This pathway is Mannose type O-glycan biosynthesis - Gordonia bronchialis.
KEGG pathway gbr00515
Class: Metabolism > Glycan biosynthesis and metabolism

Biosynthesis of mammalian O-mannosyl glycans is initiated by the transfer of mannose from mannose-P-Dol to serine or threonine residue, followed by extensions with N-acetylglucosamine (GlcNAc) and galactose (Gal) to generate core M1, M2 and M3 glycans. Core M1 and M2 glycans can then be further attached by fucose residues, sialic acid terminals and sulfatded glucuroinc acid terminals. Core M3 glycan is involved in the synthesis of alpha-dystroglycan, a heavily glycosylated protein found in muscle and brain tissues. Core M3 glycan contains a tandem repeat of ribitol 5-phosphate (Rbo5P) and -alpha3-GlcA-beta3-Xyl- repeating structures. Defects of genes encoding core glycans and modified core M3 glycans are associated with various congenital diseases, such as muscular dystrophies caused by reduced O-mannosylation of alpha-dystroglycan in skeletal muscles.
